Organism: Daucus carota
Source: MapMan bin assignment (PLAZA 5.0)

Genes assigned to this bin (2):
- DCAR_026891
- DCAR_023465

MapMan bin: Vesicle trafficking > post-Golgi trafficking > vesicle tethering > RAB-GTPase membrane association > RAB-GTPase geranylgeranyltransferase (RGT) complex > subunit beta
Identifier: 22.3.4.4.1.2
Parent bin: Vesicle trafficking > post-Golgi trafficking > vesicle tethering > RAB-GTPase membrane association > RAB-GTPase geranylgeranyltransferase (RGT) complex
